One subsystem of AGORA2 Bifidobacterium bifidum ERR1022335, a genome-scale metabolic model of Bifidobacterium bifidum ERR1022335, version 2.01: 35 reactions and 18 genes.

reaction | equation | compartment | EC | gene rule | PMID
CDP-glycerol polyglycerophosphate glycerophosphotransferase | N-Acetyl-beta-D-mannosaminyl-1,4-N-acetyl-D- glucosaminyldiphosphoundecaprenol + 45 CDPglycerol <=> 45 CMP + 45 H+ + Prenol-45n teichoic acid | cytosol | - | - | -
D-alanine-polyphosphoribitol ligase | 45 D-alanine + 45 ATP + Prenol-45n teichoic acid => 45 AMP + 45 H2O + 45 Diphosphate + Prenol-45n teichoic acid-alanine substituted | cytosol | - | - | -
Teichoic acid D-alanine substituted export | Peptidoglycan polymer (n-1 subunits) + Prenol-45n teichoic acid-alanine substituted <=> glycerol teichoic acid (n=45), linked, D-ala substituted + Undecaprenyl phosphate | cytosol | - | ERR1022335.contigs.RAST.CDS.1345 and (ERR1022335.contigs.RAST.CDS.58 or ERR1022335.contigs.RAST.CDS.1344) | -
UDP-N-acetylglucosamine:undecaprenylphosphate N-acetylglucosamine -1-phosphate transferase | UDP-N-acetyl-alpha-D-glucosamine(2-) + Undecaprenyl phosphate => UMP + Undecaprenyl diphospho N-acetyl-glucosamine | cytosol | 2.7.8.33 | ERR1022335.contigs.RAST.CDS.491 | -
Minor teichoic acid synthesis (n=30) | H2O + 30 UDP-N-acetyl-D-galactosamine(2-) + 30 UDPglucose <=> minor teichoic acid (acetylgalactosamine glucose phosphate, n=30) + 30 UDP + 30 UMP | cytosol | - | - | -
phospho-N-acetylmuramoyl-pentapeptide-transferase (gamma-glutamate) | UDP-N-acetylmuramoyl-L-alanyl-gamma-D-glutamyl-L-lysyl-D-alanyl-D-alanine + Undecaprenyl phosphate => Undecaprenyl-diphospho-N-acetylmuramoyl-L-alanyl-gamma-D-glutamyl-L-lysyl-D-alanyl-D-alanine + UMP | cytosol | 2.7.8.13 | ERR1022335.contigs.RAST.CDS.1513 | -
UDP-N-acetylglucosamine-N-acetylmuramyl-(pentapeptide)pyrophosphoryl-undecaprenol N-acetylglucosamine transferase | Undecaprenyl-diphospho-N-acetylmuramoyl-L-alanyl-gamma-D-glutamyl-L-lysyl-D-alanyl-D-alanine + UDP-N-acetyl-alpha-D-glucosamine(2-) => H+ + Undecaprenyl-diphospho-N-acetylmuramoyl-(N-acetylglucosamine)-L-alanyl-gamma-D-glutamyl-L-lysyl-D-alanyl-D-alanine + UDP | cytosol | 2.4.1.227 | ERR1022335.contigs.RAST.CDS.1510 | -
glutamine synthetase (uaaGgla) | ATP + Ammonium + Undecaprenyl-diphospho-N-acetylmuramoyl-(N-acetylglucosamine)-L-alanyl-gamma-D-glutamyl-L-lysyl-D-alanyl-D-alanine => ADP + H+ + phosphate + Undecaprenyl-diphospho-N-acetylmuramoyl-(N-acetylglucosamine)-L-alanyl-D-isoglutaminyl-L-lysyl-D-alanyl-D-alanine | cytosol | 6.3.1.2 | ERR1022335.contigs.RAST.CDS.1535 or ERR1022335.contigs.RAST.CDS.1362 | -
phospho-N-acetylmuramoyl-pentapeptide-transferase (meso-2,6-diaminopimelate) | Undecaprenyl phosphate + UDP-N-acetylmuramoyl-L-alanyl-D-glutamyl-meso-2,6-diaminopimeloyl-D-alanyl-D-alanine => Undecaprenyl-diphospho-N-acetylmuramoyl-L-alanyl-D-glutamyl-meso-2,6-diaminopimeloyl-D-alanyl-D-alanine + UMP | cytosol | 2.7.8.13 | ERR1022335.contigs.RAST.CDS.1513 | -
UDP-N-acetylglucosamine-N-acetylmuramyl-(pentapeptide)pyrophosphoryl-undecaprenol N-acetylglucosamine transferase | UDP-N-acetyl-alpha-D-glucosamine(2-) + Undecaprenyl-diphospho-N-acetylmuramoyl-L-alanyl-D-glutamyl-meso-2,6-diaminopimeloyl-D-alanyl-D-alanine => H+ + Undecaprenyl-diphospho-N-acetylmuramoyl-(N-acetylglucosamine)-L-ala-D-glu-meso-2,6-diaminopimeloyl-D-ala-D-ala + UDP | cytosol | 2.4.1.227 | ERR1022335.contigs.RAST.CDS.1510 | -
glutamine synthetase (uaagmda) | ATP + Ammonium + Undecaprenyl-diphospho-N-acetylmuramoyl-(N-acetylglucosamine)-L-ala-D-glu-meso-2,6-diaminopimeloyl-D-ala-D-ala => ADP + H+ + phosphate + Undecaprenyl-diphospho-N-acetylmuramoyl-(N-acetylglucosamine)-L-alanyl-D-glutaminyl-meso-2,6-diaminopimeloyl-D-alanyl-D-alanine | cytosol | 6.3.1.2 | ERR1022335.contigs.RAST.CDS.1535 or ERR1022335.contigs.RAST.CDS.1362 | -
Peptidoglycan subunit synthesis | Peptidoglycan polymer (n-1 subunits) + H+ + Undecaprenyl-diphospho-N-acetylmuramoyl-(N-acetylglucosamine)-L-ala-D-glu-meso-2,6-diaminopimeloyl-D-ala-D-ala => Peptidoglycan polymer (n subunits) + CO2 + Undecaprenyl diphosphate | cytosol | - | ERR1022335.contigs.RAST.CDS.1668 or ERR1022335.contigs.RAST.CDS.1259 | -
undecaprenyl-diphosphatase | H2O + Undecaprenyl diphosphate => H+ + phosphate + Undecaprenyl phosphate | cytosol | 3.6.1.27 | ERR1022335.contigs.RAST.CDS.60 | -
Teichoic acid glucose substituted export | Peptidoglycan polymer (n-1 subunits) + Prenol-45n teichoic acid-glucose substituted <=> glycerol teichoic acid (n=45), linked, glucose substituted + Undecaprenyl phosphate | cytosol | - | ERR1022335.contigs.RAST.CDS.1345 and (ERR1022335.contigs.RAST.CDS.1344 or ERR1022335.contigs.RAST.CDS.58) | -
Teichoic acid unsubstituted export | Peptidoglycan polymer (n-1 subunits) + Prenol-45n teichoic acid <=> glycerol teichoic acid (n=45), linked, unsubstituted + Undecaprenyl phosphate | cytosol | - | ERR1022335.contigs.RAST.CDS.1345 and (ERR1022335.contigs.RAST.CDS.58 or ERR1022335.contigs.RAST.CDS.1344) | -
Polyglycerol-phosphate alpha-glucosyltransferase | Prenol-45n teichoic acid + 45 UDPglucose <=> 45 H+ + Prenol-45n teichoic acid-glucose substituted + 45 UDP | cytosol | - | - | -
glucosamine-1-phosphate N-acetyltransferase | Acetyl-CoA + D-Glucosamine 1-phosphate => N-Acetyl-D-glucosamine 1-phosphate + CoA + H+ | cytosol | 2.3.1.157 | ERR1022335.contigs.RAST.CDS.711 and ERR1022335.contigs.RAST.CDS.711 | -
glutamine synthetase (uaaAgld) | ATP + Ammonium + Undecaprenyl-diphospho-N-acetylmuramoyl-(N-acetylglucosamine)-L-alanyl-D-glutamyl-L-lysyl-D-alanyl-D-alanine => ADP + H+ + phosphate + Undecaprenyl-diphospho-N-acetylmuramoyl-(N-acetylglucosamine)-L-alanyl-D-glutaminyl-L-lysyl-D-alanyl-D-alanine | cytosol | 6.3.1.2 | ERR1022335.contigs.RAST.CDS.1535 or ERR1022335.contigs.RAST.CDS.1362 | -
phosphoglucosamine mutase | D-Glucosamine 1-phosphate <=> D-Glucosamine 6-phosphate | cytosol | 5.4.2.10 | ERR1022335.contigs.RAST.CDS.1627 | -
DTDP-4-Dehydrorhamnose 3, 5-Epimerase | dTDP-4-dehydro-6-deoxy-alpha-D-glucose(2-) => dTDP-4-dehydro-6-deoxy-L-mannose(2-) | cytosol | 5.1.3.13 | ERR1022335.contigs.RAST.CDS.55 | -
myristoyl-lipoteichoic acid synthesis (n=24), linked, N-acetylglucosamine substituted | Myristoyllipoteichoic acid (n=24), linked, unsubstituted + 24 UDP-N-acetyl-alpha-D-glucosamine(2-) <=> 24 H+ + Myristoyllipoteichoic acid (n=24), linked, N-acetyl-D-glucosamine + 24 UDP | cytosol | 2.7.8.- | ERR1022335.contigs.RAST.CDS.491 | -
palmitoyl-lipoteichoic acid synthesis (n=24), linked, N-acetylglucosamine substituted | Palmitoyllipoteichoic acid (n=24), linked, unsubstituted + 24 UDP-N-acetyl-alpha-D-glucosamine(2-) <=> 24 H+ + Palmitoyllipoteichoic acid (n=24), linked, N-acetyl-D-glucosamine + 24 UDP | cytosol | 2.7.8.- | ERR1022335.contigs.RAST.CDS.491 | -
stearoyl-lipoteichoic acid synthesis (n=24), linked, N-acetylglucosamine substituted | Stearoyllipoteichoic acid (n=24), linked, unsubstituted + 24 UDP-N-acetyl-alpha-D-glucosamine(2-) <=> 24 H+ + Stearoyllipoteichoic acid (n=24), linked, N-acetyl-D-glucosamine + 24 UDP | cytosol | 2.7.8.- | ERR1022335.contigs.RAST.CDS.491 | -
anteisopentadecanoyl-lipoteichoic acid synthesis (n=24), linked, N-acetylglucosamine substituted | Anteisopentadecanoyllipoteichoic acid (n=24), linked, unsubstituted + 24 UDP-N-acetyl-alpha-D-glucosamine(2-) <=> Anteisopentadecanoyllipoteichoic acid (n=24), linked, N-acetyl-D-glucosamine + 24 H+ + 24 UDP | cytosol | 2.7.8.- | ERR1022335.contigs.RAST.CDS.491 | -
anteisoheptadecanoyl-lipoteichoic acid synthesis (n=24), linked, N-acetylglucosamine substituted | Anteisoheptadecanoyllipoteichoic acid (n=24), linked, unsubstituted + 24 UDP-N-acetyl-alpha-D-glucosamine(2-) <=> Anteisoheptadecanoyllipoteichoic acid (n=24), linked, N-acetyl-D-glucosamine + 24 H+ + 24 UDP | cytosol | 2.7.8.- | ERR1022335.contigs.RAST.CDS.491 | -
isotetradecanoyl-lipoteichoic acid synthesis (n=24), linked, N-acetylglucosamine substituted | Isotetradecanoyllipoteichoic acid (n=24), linked, unsubstituted + 24 UDP-N-acetyl-alpha-D-glucosamine(2-) <=> 24 H+ + Isotetradecanoyllipoteichoic acid (n=24), linked, N-acetyl-D-glucosamine + 24 UDP | cytosol | 2.7.8.- | ERR1022335.contigs.RAST.CDS.491 | -
isopentadecanoyl-lipoteichoic acid synthesis (n=24), linked, N-acetylglucosamine substituted | Isopentadecanoyllipoteichoic acid (n=24), linked, unsubstituted + 24 UDP-N-acetyl-alpha-D-glucosamine(2-) <=> 24 H+ + Isopentadecanoyllipoteichoic acid (n=24), linked, N-acetyl-D-glucosamine + 24 UDP | cytosol | 2.7.8.- | ERR1022335.contigs.RAST.CDS.491 | -
isohexadecanoyl-lipoteichoic acid synthesis (n=24), linked, N-acetylglucosamine substituted | Isohexadecanoyllipoteichoic acid (n=24), linked, unsubstituted + 24 UDP-N-acetyl-alpha-D-glucosamine(2-) <=> 24 H+ + Isohexadecanoyllipoteichoic acid (n=24), linked, N-acetyl-D-glucosamine + 24 UDP | cytosol | 2.7.8.- | ERR1022335.contigs.RAST.CDS.491 | -
isoheptadecanoyl-lipoteichoic acid synthesis (n=24), linked, N-acetylglucosamine substituted | Isoheptadecanoyllipoteichoic acid (n=24), linked, unsubstituted + 24 UDP-N-acetyl-alpha-D-glucosamine(2-) <=> 24 H+ + Isoheptadecanoyllipoteichoic acid (n=24), linked, N-acetyl-D-glucosamine + 24 UDP | cytosol | 2.7.8.- | ERR1022335.contigs.RAST.CDS.491 | -
UDP-N-acetylenolpyruvoylglucosamine reductase | H+ + NADPH + UDP-N-acetyl-3-O-(1-carboxyvinyl)-D-glucosamine => NADP+ + UDP-N-acetylmuramate | cytosol | 1.1.1.158 | ERR1022335.contigs.RAST.CDS.893 | -
UDP-N-acetylmuramoyl-L-alanine synthetase | L-alanine + ATP + UDP-N-acetylmuramate => ADP + H+ + phosphate + UDP-N-acetylmuramoyl-L-alanine | cytosol | 6.3.2.8 | ERR1022335.contigs.RAST.CDS.1509 | -
UDP-N-acetylmuramoyl-L-alanyl-D-glutamate synthetase | ATP + D-Glutamate + UDP-N-acetylmuramoyl-L-alanine => ADP + H+ + phosphate + UDP-N-acetylmuramoyl-L-alanyl-D-glutamate | cytosol | 6.3.2.9 | ERR1022335.contigs.RAST.CDS.1512 | -
UDP-N-acetylmuramoyl-L-alanyl-D-glutamyl-meso-2,6-diaminopimelate synthetase | meso-2,6-Diaminoheptanedioate + ATP + UDP-N-acetylmuramoyl-L-alanyl-D-glutamate => ADP + H+ + phosphate + UDP-N-acetylmuramoyl-L-alanyl-D-gamma-glutamyl-meso-2,6-diaminopimelate | cytosol | 6.3.2.13 | ERR1022335.contigs.RAST.CDS.1515 | -
UDP-N-acetylmuramoyl-L-alanyl-D-glutamyl-meso-2,6-diaminopimeloyl-D-alanyl-D-alanine synthetase | D-Alanyl-D-alanine + ATP + UDP-N-acetylmuramoyl-L-alanyl-D-gamma-glutamyl-meso-2,6-diaminopimelate => ADP + H+ + phosphate + UDP-N-acetylmuramoyl-L-alanyl-D-glutamyl-meso-2,6-diaminopimeloyl-D-alanyl-D-alanine | cytosol | 6.3.2.15 | - | -
Undecaprenyl diphosphate synthase | Farnesyl diphosphate + 8 Isopentenyl diphosphate => 8 Diphosphate + Undecaprenyl diphosphate | cytosol | 2.5.1.31 | - | -

Subsystem: Cell wall biosynthesis